Glutathione biosynthesis in Aphanomyces stellatus

Class: Sulfur metabolism. Proteins placed by automatic annotation (unreviewed entries).

Sub-pathway: glutathione from L-cysteine and L-glutamate
Step 1 of 2: glutamate--cysteine ligase (EC 6.3.2.2). Genes: Aste57867_7749 (ASTE57867_7749, A0A485KIR0)
  L-cysteine + L-glutamate + ATP = gamma-L-glutamyl-L-cysteine + ADP + phosphate + H(+) [RHEA:13285]
Step 2 of 2: glutathione synthase (EC 6.3.2.3). Genes: Aste57867_1374 (ASTE57867_1374, A0A485K8E7)
  gamma-L-glutamyl-L-cysteine + glycine + ATP = glutathione + ADP + phosphate + H(+) [RHEA:13557]
